Glycerol degradation via glycerol kinase pathway in Ophiostoma piceae UAMH 11346

Class: Polyol metabolism. Proteins placed by automatic annotation (unreviewed entries).

Other members. Genes: F503_01697 (S3BTM6), F503_04570 (S3CQV7)
